amino acid metabolism > synthesis > glutamate family > arginine > argininosuccinate lyase;amino acid metabolism > synthesis > glutamate family > arginine
Chlamydomonas reinhardtii, MapMan bin assignment (MapMan 3, JGI v5.5)

Parent bin: amino acid metabolism > synthesis > glutamate family > arginine > argininosuccinate lyase;amino acid metabolism > synthesis > glutamate family

Genes assigned to this bin (1):
- CHLRE_01g021251v5 (uncharacterized protein)
